Protein translocation > nucleus > nucleocytoplasmic transport > cargo receptor activities > transport karyopherin (PLANTKAP)
Petunia axillaris, MapMan bin assignment (PLAZA 5.0)

Identifier: 23.5.1.2.16
Parent bin: Protein translocation > nucleus > nucleocytoplasmic transport > cargo receptor activities

Genes assigned to this bin (1):
- Peaxi162Scf00126g10123
